Lysine degradation - Enterococcus dispar
KEGG pathway eds00310
Organism: Enterococcus dispar (Prokaryotes > Bacteria > Bacilli > Enterococcus)
Projected from a reference pathway through KEGG orthologs, so not all of it need apply to this organism.
Class: Metabolism > Amino acid metabolism

Reactions:
* Enzyme N6-(dihydrolipoyl)lysine => Enzyme N6-(lipoyl)lysine. Enzyme N6-(dihydrolipoyl)lysine + NAD+ <=> Enzyme N6-(lipoyl)lysine + NADH + H+ (R07618, EC 1.8.1.4). Catalysed by dihydrolipoyl dehydrogenase: lpdA (PML78_00095).
* 4-Trimethylammoniobutanal => 4-Trimethylammoniobutanoate. 4-Trimethylammoniobutanal + NAD+ + H2O <=> 4-Trimethylammoniobutanoate + NADH + H+ (R03283, EC 1.2.1.3). Catalysed by aldehyde dehydrogenase (NAD+): PML78_08700.
